MapMan bin: Photosynthesis > photophosphorylation > photosystem II > assembly > regulatory protein (Psb27)
Species: Malus domestica
Database: MapMan bin assignment (PLAZA 5.0)
Identifier: 1.1.1.3.8
Parent bin: Photosynthesis > photophosphorylation > photosystem II > assembly

Genes assigned to this bin (2):
- MD09G1090500
- MD17G1079700
